Ascorbate and aldarate metabolism - Thermomicrobium roseum
KEGG pathway tro00053
Organism: Thermomicrobium roseum (Prokaryotes > Bacteria > Thermomicrobiota > Thermomicrobium)
Derived from the reference map by orthology, which does not show that the pathway is active here.
Only part of this genome's gene assignments is listed here.
Class: Metabolism > Carbohydrate metabolism

Reactions:
UDP-glucose => UDP-glucuronate. UDP-glucose + H2O + 2 NAD+ <=> UDP-glucuronate + 2 NADH + 2 H+ (R00286, EC 1.1.1.22). Catalysed by UDPglucose 6-dehydrogenase: trd_0813.
L-Galactose => L-Galactono-1,4-lactone. L-Galactose + NAD+ <=> L-Galactono-1,4-lactone + NADH + H+ (R07675, EC 1.1.1.122). Catalysed by D-threo-aldose 1-dehydrogenase: trd_0246.
2-Dehydro-3-deoxy-D-xylonate <=> 2,5-Dioxopentanoate. 2-Dehydro-3-deoxy-D-xylonate <=> 2,5-Dioxopentanoate + H2O (R09186, EC 4.2.1.141). Catalysed by 2-dehydro-3-deoxy-D-arabinonate dehydratase: trd_1918.
